# Predicted complex AFAP1L1-ARAF-PTOV1-RAF1 and others
Organism: Homo sapiens
Complex Portal accession: CPX-19956

Components:
1. WDR62 (WD repeat-containing protein 62, UniProt O43379)
2. RAF1 (RAF proto-oncogene serine/threonine-protein kinase, UniProt P04049)
3. ARAF (Serine/threonine-protein kinase A-Raf, UniProt P10398)
4. PTOV1 (Prostate tumor-overexpressed gene 1 protein, UniProt Q86YD1)
5. AFAP1L1 (Actin filament-associated protein 1-like 1, UniProt Q8TED9)

hu.MAP: huMAP3_05308.1
Evidence: machine learning method evidence used in automatic assertion (ECO:0008004)